MapMan bin: RNA processing > pre-RNA splicing > spliceosome assembly and disassembly > Intron-Lariat Spliceosome (ILS) complex > component STIPL
Species: Cucumis sativus
Database: MapMan bin assignment (MapMan store resource 536)
Identifier: 16.1.5.3.2
Parent bin: RNA processing > pre-RNA splicing > spliceosome assembly and disassembly > Intron-Lariat Spliceosome (ILS) complex

Genes assigned to this bin (1):
- csav3_2g035840
